# Base excision repair - Rhodopirellula baltica
KEGG pathway rba03410
Organism: Rhodopirellula baltica (Prokaryotes > Bacteria > Planctomycetota > Rhodopirellula)
The steps and any description are KEGG's general ones. This genome's genes are matched to them by orthology.
Class: Genetic Information Processing > Replication and repair

Base excision repair (BER) is the predominant DNA damage repair pathway for the processing of small base lesions, derived from oxidation and alkylation damages. BER is normally defined as DNA repair initiated by lesion-specific DNA glycosylases and completed by either of the two sub-pathways: short-patch BER where only one nucleotide is replaced and long-patch BER where 2-13 nucleotides are replaced. Each sub-pathway of BER relies on the formation of protein complexes that assemble at the site of the DNA lesion and facilitate repair in a coordinated fashion. This process of complex formation appears to provide an increase in specificity and efficiency to the BER pathway, thereby facilitating the maintenance of genome integrity by preventing the accumulation of highly toxic repair intermediates.

Genes
- endonuclease III (RB5097): endonuclease III [K10773; EC 3.2.2.-, 4.2.99.18]
- smuG1 (RB10395): single-strand selective monofunctional uracil DNA glycosylase [K10800; EC 3.2.2.-]
- mutY (RB301): A/G-specific adenine glycosylase [K03575; EC 3.2.2.31]
- mpg (RB8205): N-methylpurine-DNA glycosirase (MPG) [K03652; EC 3.2.2.21]
- mutM (RB7569): formamidopyrimidine-DNA glycosylase [K05522, K10563; EC 3.2.2.-, 4.2.99.18, 3.2.2.23, 4.2.99.18]
- mutM (RB12746): probable formamidopyrimidine-DNA glycosylase [K05522; EC 3.2.2.-, 4.2.99.18]
- alkA (RB4998): DNA-3-methyladenine glycosidase [K01247; EC 3.2.2.21]
- tag (RB5226): DNA-3-methyladenine glycosylase I [K01246; EC 3.2.2.20]
- dpoL (RB3915): putative DNA polymerase related protein [K21929; EC 3.2.2.27]
- RB5620: DNA polymerase, bacteriophage-type [K21929; EC 3.2.2.27]
- exoA (RB8161): exodeoxyribonuclease [K01142; EC 3.1.11.2]
- polA (RB12799): DNA polymerase I [K02335; EC 2.7.7.7]
- recJ (RB8726): single-strand DNA-specific exonuclease [K07462; EC 3.1.-.-]
- ligA (RB10711): DNA ligase [K01972; EC 6.5.1.2]
